Pathway: Protein export - Vibrio fluvialis
KEGG pathway vfl03060
Organism: Vibrio fluvialis (Prokaryotes > Bacteria > other Gammaproteobacteria > Vibrio)
The steps and any description are KEGG's general ones. This genome's genes are matched to them by orthology.
Only part of this genome's gene assignments is listed here.
Class: Genetic Information Processing > Folding, sorting and degradation

[Genes]
- ffs (AL536_11005): signal recognition particle 4.5S RNA [K01983]
- AL536_17815: preprotein translocase subunit SecA [K03070; EC 7.4.2.8]
- AL536_21740: protein-export chaperone SecB [K03071]
- secD (AL536_02935): preprotein translocase subunit SecD [K03072]
- secD (AL536_17185): preprotein translocase subunit SecD [K03072]
- AL536_19265: preprotein translocase subunit SecE [K03073]
- secF (AL536_02940): preprotein translocase subunit SecF [K03074]
- secF (AL536_17180): preprotein translocase subunit SecF [K03074]
- AL536_08475: preprotein translocase subunit SecG [K03075]
- AL536_22090: preprotein translocase subunit SecY [K03076]
- lepB (AL536_07985): signal peptidase I [K03100; EC 3.4.21.89]
- AL536_08695: lipoprotein signal peptidase [K03101; EC 3.4.23.36]
- AL536_18000: signal recognition particle protein [K03106; EC 3.6.5.4]
- AL536_20900: signal recognition particle-docking protein FtsY [K03110]
- tatA (AL536_20670): sec-independent protein translocase protein TatA [K03116]
- tatC (AL536_20680): sec-independent protein translocase protein TatC [K03118]
- AL536_17190: preprotein translocase subunit YajC [K03210]
- AL536_20290: membrane protein insertase YidC [K03217]
